Metabolic network rhea_EMENI of Emericella nidulans (strain FGSC A4 / ATCC 38163 / CBS 112.46 / NRRL 194 / M139) (Aspergillus nidulans): one group of reactions.

- carbonic anhydrase: hydrogencarbonate + H(+) <=> CO2 + H2O [generic compartment 1]. Genes: AN1805
- homoaconitate hydratase: cis-homoaconitate + H2O <=> (2R,3S)-homoisocitrate [generic compartment 1]. Genes: lysF
- ATP-dependent NAD(P)H-hydrate dehydratase: ADP + NADH + H(+) + phosphate <=> ATP + (6S)-NADHX [generic compartment 1]. Genes: AN5994
- cyanide hydratase: formamide <=> hydrogen cyanide + H2O [generic compartment 1]. Genes: ANIA_11114
- ATP-dependent NAD(P)H-hydrate dehydratase: ADP + NADPH + H(+) + phosphate <=> ATP + (6S)-NADPHX [generic compartment 1]. Genes: AN5994
- 5'-oxoaverantin cyclase: (1'S,5'S)-averufin + H2O <=> H(+) + (S)-5'-oxoaverantin [generic compartment 1]. Genes: AN7812
- methylthioribulose 1-phosphate dehydratase: 5-methylsulfanyl-2,3-dioxopentyl phosphate + H2O <=> 5-(methylsulfanyl)-D-ribulose 1-phosphate [generic compartment 1]. Genes: mde1
- cyanase: hydrogencarbonate + 3 H(+) + cyanate <=> 2 CO2 + NH4(+) [generic compartment 1]. Genes: cyn1
- versicolorin B synthase: versicolorin B + H2O <=> (2S-3S)-versiconal hemiacetal [generic compartment 1]. Genes: AN7812
- 3-dehydroquinate synthase: 7-phospho-2-dehydro-3-deoxy-D-arabino-heptonate <=> 3-dehydroquinate + phosphate [generic compartment 1]. Genes: AN0708
- 3-dehydroquinate dehydratase: 3-dehydroshikimate + H2O <=> 3-dehydroquinate [generic compartment 1]. Genes: AN1135 or AN0708
- 3-hydroxyacyl-[acyl-carrier-protein] dehydratase: a (2E)-enoyl-[ACP] + H2O <=> a (3R)-hydroxyacyl-[ACP] [generic compartment 1]. Genes: ANIA_07873 or AN3381 or AN7814
- aconitate hydratase: citrate <=> D-threo-isocitrate [generic compartment 1]. Genes: acoA
- DNA-(apurinic or apyrimidinic site) lyase: a 5'-end 5'-phospho-2'-deoxyribonucleoside-DNA + a 3'-end 2'-deoxyribonucleotide-(2,3-dehydro-2,3-deoxyribose 5'-phosphate)-DNA <=> 2'-deoxyribonucleotide-(2'-deoxyribose 5'-phosphate)-2'-deoxyribonucleotide-DNA [generic compartment 1]. Genes: ANIA_10978
- methanogen homoaconitase: (2R)-homocitrate <=> cis-homoaconitate + H2O [generic compartment 1]. Genes: acoA
- phosphopyruvate hydratase: (2R)-2-phosphoglycerate <=> phosphoenolpyruvate + H2O [generic compartment 1]. Genes: AN5746

Group: Lyases: carbon-oxygen lyases (EC 4.2)
